Pathway: Pinene, camphor and geraniol degradation - Frateuria soli
KEGG pathway fsg00907
Organism: Frateuria soli (Prokaryotes > Bacteria > other Gammaproteobacteria > Frateuria)
Derived from the reference map by orthology, which does not show that the pathway is active here.
Class: Metabolism > Metabolism of terpenoids and polyketides

Reactions:
  3-Hydroxy-3-(4-methylpent-3-en-1-yl)glutaryl-CoA => 7-Methyl-3-oxo-6-octenoyl-CoA. 3-Hydroxy-3-(4-methylpent-3-en-1-yl)glutaryl-CoA <=> 7-Methyl-3-oxo-6-octenoyl-CoA + Acetate (R08090, EC 4.1.3.4). Catalysed by hydroxymethylglutaryl-CoA lyase: LQ771_10605.
  7-Methyl-3-oxo-6-octenoyl-CoA => 5-Methylhex-4-enoyl-CoA. 7-Methyl-3-oxo-6-octenoyl-CoA + CoA <=> 5-Methylhex-4-enoyl-CoA + Acetyl-CoA (R08091, EC 2.3.1.16). Catalysed by acetyl-CoA acyltransferase: LQ771_07435.
  (2E)-5-Methylhexa-2,4-dienoyl-CoA => 3-Hydroxy-5-methylhex-4-enoyl-CoA. (2E)-5-Methylhexa-2,4-dienoyl-CoA + H2O <=> 3-Hydroxy-5-methylhex-4-enoyl-CoA (R08093, EC 4.2.1.17). Catalysed by 3-hydroxyacyl-CoA dehydrogenase / enoyl-CoA hydratase / 3-hydroxybutyryl-CoA epimerase: LQ771_07990.
  3-Hydroxy-5-methylhex-4-enoyl-CoA => 5-Methyl-3-oxo-4-hexenoyl-CoA. 3-Hydroxy-5-methylhex-4-enoyl-CoA + NAD+ <=> 5-Methyl-3-oxo-4-hexenoyl-CoA + NADH + H+ (R08094, EC 1.1.1.35). Catalysed by 3-hydroxyacyl-CoA dehydrogenase / enoyl-CoA hydratase / 3-hydroxybutyryl-CoA epimerase: LQ771_07990.
  5-Methyl-3-oxo-4-hexenoyl-CoA => 3-Methylcrotonyl-CoA. 5-Methyl-3-oxo-4-hexenoyl-CoA + CoA <=> 3-Methylcrotonyl-CoA + Acetyl-CoA (R08095, EC 2.3.1.16). Catalysed by acetyl-CoA acyltransferase: LQ771_07435.
  cis-2-Methyl-5-isopropylhexa-2,5-dienoyl-CoA => 3-Hydroxy-2,6-dimethyl-5-methylene-heptanoyl-CoA. cis-2-Methyl-5-isopropylhexa-2,5-dienoyl-CoA + H2O <=> 3-Hydroxy-2,6-dimethyl-5-methylene-heptanoyl-CoA (R06411, EC 4.2.1.17). Catalysed by 3-hydroxyacyl-CoA dehydrogenase / enoyl-CoA hydratase / 3-hydroxybutyryl-CoA epimerase: LQ771_07990.
  trans-2-Methyl-5-isopropylhexa-2,5-dienoyl-CoA => 3-Hydroxy-2,6-dimethyl-5-methylene-heptanoyl-CoA. trans-2-Methyl-5-isopropylhexa-2,5-dienoyl-CoA + H2O <=> 3-Hydroxy-2,6-dimethyl-5-methylene-heptanoyl-CoA (R06412, EC 4.2.1.17). Catalysed by 3-hydroxyacyl-CoA dehydrogenase / enoyl-CoA hydratase / 3-hydroxybutyryl-CoA epimerase: LQ771_07990.
  Links (R)-(+)-Citronellal and Citronellate. (R)-(+)-Citronellal + NAD+ + H2O <=> Citronellate + NADH + H+ (R08087, EC 1.2.1.-). Catalysed by citronellol/citronellal dehydrogenase: LQ771_13025.
  Links (S)-(-)-Citronellal and Citronellate. (S)-(-)-Citronellal + NAD+ + H2O <=> Citronellate + NADH + H+ (R08096, EC 1.2.1.-). Catalysed by citronellol/citronellal dehydrogenase: LQ771_13025.
  Links beta-Citronellol and (R)-(+)-Citronellal. beta-Citronellol + NAD+ <=> (R)-(+)-Citronellal + NADH + H+ (R10125, EC 1.1.1.-). Catalysed by citronellol/citronellal dehydrogenase: LQ771_13025.
  Links (-)-Citronellol and (S)-(-)-Citronellal. (-)-Citronellol + NAD+ <=> (S)-(-)-Citronellal + NADH + H+ (R10126, EC 1.1.1.-). Catalysed by citronellol/citronellal dehydrogenase: LQ771_13025.
